Phosphatidylinositol phosphate biosynthesis in Streptomyces uncialis

Class: Phospholipid metabolism. Proteins placed by automatic annotation (unreviewed entries).

Member. Genes: AB852_22940 (A0A1Q4V3W0)
  1,2-di-(9Z-octadecenoyl)-sn-glycero-3-cytidine-5'-diphosphate + 1D-myo-inositol 3-phosphate = 1,2-di-(9Z-octadecenoyl)-sn-glycero-3-phospho-(1D-myo-inositol-3-phosphate) + CMP + H(+) [RHEA:61216]
  a CDP-1,2-diacyl-sn-glycerol + 1D-myo-inositol 3-phosphate = a 1,2-diacyl-sn-glycero-3-phospho-(1D-myo-inositol-3-phosphate) + CMP + H(+) [RHEA:60504]
